Organism: Chenopodium quinoa
Source: MapMan bin assignment (MapMan store resource 546)

Regulatory protein (4):
aur62013759-ra, aur62007145-ra, aur62023395-ra, aur62018866-ra

Regulatory protein (5):
aur62002484-ra, aur62011427-ra, aur62016633-ra, aur62023708-ra, aur62030210-ra

Chaperone (4):
aur62029473-ra, aur62010069-ra, aur62013061-ra, aur62016997-ra

MapMan bin: RNA processing > RNA homeostasis > mRNA quality control
Identifier: 16.4.1
Parent bin: RNA processing > RNA homeostasis
Child terms with annotated genes: RNA processing > RNA homeostasis > mRNA quality control > regulatory protein (RGG) (4); RNA processing > RNA homeostasis > mRNA quality control > regulatory protein (LARP6) (5); RNA processing > RNA homeostasis > mRNA quality control > RNA chaperone (CSP) (4)
